N-acetylmuramate degradation in Affinirhizobium straminoryzae

Class: Amino-sugar metabolism. Proteins placed by automatic annotation (unreviewed entries).

Member: N-acetylmuramic acid 6-phosphate etherase (EC 4.2.1.126). Genes: murQ (FNA46_06475, A0A549TE59)
  N-acetyl-D-muramate 6-phosphate + H2O = N-acetyl-D-glucosamine 6-phosphate + (R)-lactate [RHEA:26410]
